FMN biosynthesis in Desulfotruncus arcticus DSM 17038

Class: Cofactor biosynthesis. Proteins placed by automatic annotation (unreviewed entries).

Sub-pathway: FMN from riboflavin (ATP route)
Step 1 of 1: riboflavin kinase (EC 2.7.1.26); FAD synthase (EC 2.7.7.2). Genes: SAMN05660649_01829 (A0A1I2SCN0)
  riboflavin + ATP = FMN + ADP + H(+) [RHEA:14357]
  FMN + ATP + H(+) = FAD + diphosphate [RHEA:17237]
